Organism: Caenorhabditis elegans

Inferred computationally, by protein orthology, from the curated human pathway; names of forms and residue numbers follow that pathway's proteins.

Steps, following the curated links (steps without a link are placed after those that make their inputs):

1. RAC1 and CDC42 activate PAK3
Inputs: Active RAC1/CDC42 [plasma membrane] + PAK3 dimer [cytosol]
Outputs: PAK3 (pak-1) [cytosol] + CDC42:GTP,RAC1:GTP:PAK3 [plasma membrane]
Where:
  Active RAC1/CDC42 = any of CDC42:GTP, RAC1:GTP
  CDC42:GTP = complex of CDC42 (cdc-42), GTP
  RAC1:GTP = complex of GTP, RAC1 (ced-10)
  PAK3 dimer = complex of 2 PAK3 (pak-1)
  CDC42:GTP,RAC1:GTP:PAK3 = complex of PAK3 (pak-1), Active RAC1/CDC42
PMID: 11804587, 19513348, 9535855, 8107774, 10975528, 7559638, 10470034
Follows, from another pathway: Activation of Cdc42; Activation of Rac1; Activation of RAC1 by the PXN:CRK complex
Leads to: step 4

2. RAC1 and CDC42 activate PAK1
Inputs: PAK1 dimer [cytosol] + Active RAC1/CDC42 [plasma membrane]
Outputs: RAC1:GTP,CDC42:GTP:PAK1 [plasma membrane] + Homologues of PAK1 [cytosol]
Negative regulators: nfm-1 [plasma membrane]
Where:
  PAK1 dimer = complex of 2 Homologues of PAK1
  Homologues of PAK1 = any of PAK1 (max-2), PAK1 (pak-1)
  RAC1:GTP,CDC42:GTP:PAK1 = complex of Homologues of PAK1, Active RAC1/CDC42
PMID: 12488490, 11804587, 10496324, 15548136, 9705280, 12189515
Leads to: step 4

3. RAC1 and CDC42 activate PAK2
Inputs: Active RAC1/CDC42 [plasma membrane] + PAK2 dimer [cytosol]
Outputs: Homologues of PAK2 [cytosol] + CDC42:GTP,RAC1:GTP:PAK2 [plasma membrane]
Where:
  PAK2 dimer = complex of 2 Homologues of PAK2
  Homologues of PAK2 = any of PAK2 (max-2), PAK2 (pak-1)
  CDC42:GTP,RAC1:GTP:PAK2 = complex of Homologues of PAK2, Active RAC1/CDC42
PMID: 11804587, 19513348, 9535855, 8107774, 10975528, 7559638, 10470034
Follows, from another pathway: Activation of Cdc42; Activation of Rac1; Activation of RAC1 by the PXN:CRK complex
Leads to: step 4

4. Autophosphorylation of PAK1,2,3
Inputs: CDC42:GTP,RAC1:GTP:PAK1,PAK2,PAK3 [plasma membrane] + 2 ATP [cytosol]
Outputs: 2 ADP [cytosol] + p-S,T-PAK1,2,3 [cytosol] + 3 Active RAC1/CDC42 [plasma membrane]
Catalysed by: CDC42:GTP,RAC1:GTP:PAK1,PAK2,PAK3 [plasma membrane], protein serine/threonine kinase activity (EC 2.7.11.-)
Where:
  CDC42:GTP,RAC1:GTP:PAK1,PAK2,PAK3 = any of RAC1:GTP,CDC42:GTP:PAK1, CDC42:GTP,RAC1:GTP:PAK2, CDC42:GTP,RAC1:GTP:PAK3
  p-S,T-PAK1,2,3 = any of Homologues of p-S144,T423-PAK1, Homologues of p-S141,T402-PAK2, p-S154,T436-PAK3 (pak-1)
  Homologues of p-S144,T423-PAK1 = any of p-S144,T423-PAK1 (max-2), p-S144,T423-PAK1 (pak-1)
  p-S144,T423-PAK1 (max-2): with O-phospho-L-serine at 144, O-phospho-L-threonine at 423
  p-S144,T423-PAK1 (pak-1): with O-phospho-L-serine at 144, O-phospho-L-threonine at 423
  Homologues of p-S141,T402-PAK2 = any of p-S141,T402-PAK2 (max-2), p-S141,T402-PAK2 (pak-1)
  p-S141,T402-PAK2 (max-2): with O-phospho-L-serine at 141, O-phospho-L-threonine at 402
  p-S141,T402-PAK2 (pak-1): with O-phospho-L-serine at 141, O-phospho-L-threonine at 402
  p-S154,T436-PAK3 (pak-1): with O-phospho-L-serine at 154, O-phospho-L-threonine at 436
PMID: 11804587, 16204230, 10975528, 11278486, 21098037
Leads to: step 5

5. FLNA binds PAK1
Inputs: FLNA + Homologues of p-S144,T423-PAK1
Outputs: p-S144,T423-PAK1:FLNA
Takes place in: cytosol
Where:
  FLNA = complex of 2 fln-1
  p-S144,T423-PAK1:FLNA = complex of Homologues of p-S144,T423-PAK1, FLNA
PMID: 12198493
Follows, from another pathway: Autophosphorylation of PAK1
Leads to: step 6

6. PAK1 phosphorylates FLNA
Inputs: 2 ATP + p-S144,T423-PAK1:FLNA
Outputs: Homologues of p-S144,T423-PAK1 + 2 ADP + p-S2152-FLNA
Takes place in: cytosol
Catalysed by: p-S144,T423-PAK1:FLNA, protein serine/threonine kinase activity (active unit: Homologues of p-S144,T423-PAK1) (EC 2.7.11.-)
Where:
  p-S2152-FLNA = complex of 2 phospho-fln-1
  phospho-fln-1: with O-phospho-L-serine at 2152
PMID: 12198493

7. NF2 binds PAK1
Inputs: nfm-1 [plasma membrane] + PAK1 dimer [cytosol]
Outputs: PAK1:NF2 [plasma membrane]
Where:
  PAK1:NF2 = complex of nfm-1, PAK1 dimer
PMID: 19289088, 24166499, 14580336, 15378014, 15000491, 18829550

Participating genes (6): cdc-42, ced-10, fln-1, max-2, nfm-1, pak-1

Pathway: RHO GTPases activate PAKs
Reactome R-CEL-5627123

Part of: RHO GTPase Effectors

PMID: 11804587, 19513348, 9535855, 8107774, 16204230, 10975528, 22340718, 7559638, 11278486, 10470034, 21098037